Protein homeostasis > ubiquitin-proteasome system > 26S proteasome > 19S regulatory particle > non-ATPase components > regulatory component RPN13
Lolium perenne, MapMan bin assignment (PLAZA 5.0)

Identifier: 19.2.5.2.2.12
Parent bin: Protein homeostasis > ubiquitin-proteasome system > 26S proteasome > 19S regulatory particle > non-ATPase components

Genes assigned to this bin (1):
- V3.Lp_chr7_0.1G5134
